Organism: Azospirillum griseum. Proteins placed by automatic annotation (unreviewed entries).

Sub-pathway: dUMP from dCTP (dUTP route)
Step 1 of 2: dCTP deaminase (EC 3.5.4.13). Genes: dcd (EJ903_04225, A0A3S0I453)
  dCTP + H2O + H(+) = dUTP + NH4(+) [RHEA:22680]
Step 2 of 2: dUTP diphosphatase (EC 3.6.1.23). Genes: dut (EJ903_07165, A0A3S0I2D7)
  dUTP + H2O = dUMP + diphosphate + H(+) [RHEA:10248]

Pathway: dUMP biosynthesis (pyrimidine metabolism) in Azospirillum griseum.
